A KEGG organism pathway
Organism: Corynebacterium choanae (Prokaryotes > Bacteria > Actinomycetota > Corynebacterium)
Genes are placed on KEGG's reference pathway by orthology. The organism may not use every step.

[Reactions]
* Succinate semialdehyde => Succinate. Succinate semialdehyde + NAD+ + H2O <=> Succinate + NADH + H+ (R00713, EC 1.2.1.16). Catalysed by succinate-semialdehyde dehydrogenase / glutarate-semialdehyde dehydrogenase: gabD2 (CCHOA_00075), davD (CCHOA_03260).
* Succinate semialdehyde => Succinate. Succinate semialdehyde + NADP+ + H2O <=> Succinate + NADPH + H+ (R00714, EC 1.2.1.16, 1.2.1.79). Catalysed by succinate-semialdehyde dehydrogenase / glutarate-semialdehyde dehydrogenase: gabD2, davD.
* L-Glutamate <=> Ammonia + 2-Oxoglutarate. L-Glutamate + NADP+ + H2O <=> 2-Oxoglutarate + Ammonia + NADPH + H+ (R00248, EC 1.4.1.4). Catalysed by glutamate dehydrogenase (NADP+): gdhA (CCHOA_07600).
* L-Glutamate => L-Glutamine. ATP + L-Glutamate + Ammonia <=> ADP + Orthophosphate + L-Glutamine (R00253, EC 6.3.1.2). Catalysed by glutamine synthetase: glnA1 (CCHOA_08035), glnA2 (CCHOA_08060).
* L-Glutamine => Ammonia + L-Glutamate. L-Glutamine + H2O <=> L-Glutamate + Ammonia (R00256, EC 3.5.1.2, 6.3.5.5). Catalysed by carbamoyl-phosphate synthase large subunit: carB (CCHOA_06290); carbamoyl-phosphate synthase small subunit: carA (CCHOA_06295); phosphoribosylformylglycinamidine synthase subunit PurQ / glutaminase: purQ (CCHOA_01910).
* L-Glutamine => Carbamoyl phosphate. 2 ATP + L-Glutamine + HCO3- + H2O <=> 2 ADP + Orthophosphate + L-Glutamate + Carbamoyl phosphate (R00575, EC 6.3.5.5). Catalysed by carbamoyl-phosphate synthase large subunit: carB; carbamoyl-phosphate synthase small subunit: carA.
* L-Glutamine => D-Glucosamine 6-phosphate. L-Glutamine + D-Fructose 6-phosphate <=> L-Glutamate + D-Glucosamine 6-phosphate (R00768, EC 2.6.1.16). Catalysed by glutamine---fructose-6-phosphate transaminase (isomerizing): glmS2 (CCHOA_09405).
* L-Glutamine => 5-Phosphoribosylamine. 5-Phosphoribosylamine + Diphosphate + L-Glutamate <=> L-Glutamine + 5-Phospho-alpha-D-ribose 1-diphosphate + H2O (R01072, EC 2.4.2.14). Catalysed by amidophosphoribosyltransferase: purF (CCHOA_01955).
* (S)-1-Pyrroline-5-carboxylate <=> L-Glutamate. (S)-1-Pyrroline-5-carboxylate + NAD+ + 2 H2O <=> L-Glutamate + NADH + H+ (R00707, EC 1.2.1.88). Catalysed by RHH-type transcriptional regulator, proline utilization regulon repressor / proline dehydrogenase / delta 1-pyrroline-5-carboxylate dehydrogenase: putA (CCHOA_01000).
* (S)-1-Pyrroline-5-carboxylate <=> L-Glutamate. (S)-1-Pyrroline-5-carboxylate + NADP+ + 2 H2O <=> L-Glutamate + NADPH + H+ (R00708, EC 1.2.1.88). Catalysed by RHH-type transcriptional regulator, proline utilization regulon repressor / proline dehydrogenase / delta 1-pyrroline-5-carboxylate dehydrogenase: putA.
* L-Alanine <=> Pyruvate. L-Alanine + 2-Oxoglutarate <=> Pyruvate + L-Glutamate (R00258, EC 2.6.1.2). Catalysed by alanine-synthesizing transaminase: alaA (CCHOA_00970).
* Pyruvate => L-Alanine. L-Alanine + NAD+ + H2O <=> Pyruvate + Ammonia + NADH + H+ (R00396, EC 1.4.1.1). Catalysed by alanine dehydrogenase: ald (CCHOA_07030).
* L-Asparagine => L-Aspartate. L-Asparagine + H2O <=> L-Aspartate + Ammonia (R00485, EC 3.5.1.1). Catalysed by L-asparaginase: ansA (CCHOA_07685).
* L-Aspartate => Fumarate. L-Aspartate <=> Fumarate + Ammonia (R00490, EC 4.3.1.1). Catalysed by aspartate ammonia-lyase: aspA (CCHOA_05870).
* L-Aspartate <=> L-Asparagine. ATP + L-Aspartate + L-Glutamine + H2O <=> AMP + Diphosphate + L-Asparagine + L-Glutamate (R00578, EC 6.3.5.4). Catalysed by asparagine synthase (glutamine-hydrolysing): asnB (CCHOA_07940).
* L-Aspartate => N6-(1,2-Dicarboxyethyl)-AMP. GTP + IMP + L-Aspartate <=> GDP + Orthophosphate + N6-(1,2-Dicarboxyethyl)-AMP (R01135, EC 6.3.4.4). Catalysed by adenylosuccinate synthase: purA (CCHOA_01135).
* N6-(1,2-Dicarboxyethyl)-AMP => Fumarate. N6-(1,2-Dicarboxyethyl)-AMP <=> Fumarate + AMP (R01083, EC 4.3.2.2). Catalysed by adenylosuccinate lyase: purB (CCHOA_01875).
* L-Aspartate => N-Carbamoyl-L-aspartate. Carbamoyl phosphate + L-Aspartate <=> Orthophosphate + N-Carbamoyl-L-aspartate (R01397, EC 2.1.3.2). Catalysed by aspartate carbamoyltransferase catalytic subunit: pyrB (CCHOA_06305).
* L-Aspartate => N-(L-Arginino)succinate. ATP + L-Citrulline + L-Aspartate <=> AMP + Diphosphate + N-(L-Arginino)succinate (R01954, EC 6.3.4.5). Catalysed by argininosuccinate synthase: argG (CCHOA_05345).
* N-(L-Arginino)succinate => Fumarate. N-(L-Arginino)succinate <=> Fumarate + L-Arginine (R01086, EC 4.3.2.1). Catalysed by argininosuccinate lyase: argH (CCHOA_05350).

The pathway described above: Alanine, aspartate and glutamate metabolism - Corynebacterium choanae
KEGG pathway ccho00250
Class: Metabolism > Amino acid metabolism
